A KEGG organism pathway
Organism: Taeniopygia guttata (zebra finch) (Eukaryotes > Animals > Birds > Passeriformes)
The steps and any description are KEGG's general ones. This genome's genes are matched to them by orthology.

[Reaction sequence 1]
1. Uracil <=> 5,6-Dihydrouracil. 5,6-Dihydrouracil + NADP+ <=> Uracil + NADPH + H+ (R00978, EC 1.3.1.2). Catalysed by dihydropyrimidine dehydrogenase (NADP+): DPYD (100222559).
2. 5,6-Dihydrouracil => 3-Ureidopropionate. 5,6-Dihydrouracil + H2O <=> 3-Ureidopropionate (R02269, EC 3.5.2.2). Catalysed by dihydropyrimidinase: DPYS (100224054).
3. 3-Ureidopropionate => beta-Alanine. 3-Ureidopropionate + H2O <=> beta-Alanine + CO2 + Ammonia (R00905, EC 3.5.1.6). Catalysed by beta-ureidopropionase: UPB1 (100224765).
4. New starting compound: Thymine => (R)-5,6-Dihydrothymine. (R)-5,6-Dihydrothymine + NADP+ <=> Thymine + NADPH + H+ (R01415, EC 1.3.1.2). Catalysed by dihydropyrimidine dehydrogenase (NADP+): DPYD.
5. (R)-5,6-Dihydrothymine => (R)-3-Ureidoisobutyrate. (R)-5,6-Dihydrothymine + H2O <=> (R)-3-Ureidoisobutyrate (R03055, EC 3.5.2.2). Catalysed by dihydropyrimidinase: DPYS.
6. (R)-3-Ureidoisobutyrate => (R)-3-Amino-2-methylpropanoate. (R)-3-Ureidoisobutyrate + H2O <=> (R)-3-Amino-2-methylpropanoate + CO2 + Ammonia (R04666, EC 3.5.1.6). Catalysed by beta-ureidopropionase: UPB1.

[Further reactions]
- Pantetheine 4'-phosphate <=> Dephospho-CoA. ATP + Pantetheine 4'-phosphate <=> Diphosphate + Dephospho-CoA (R03035, EC 2.7.7.3). Catalysed by phosphopantetheine adenylyltransferase / dephospho-CoA kinase: COASY (101233652).
- L-Valine <=> 3-Methyl-2-oxobutanoic acid. L-Valine + 2-Oxoglutarate <=> 3-Methyl-2-oxobutanoic acid + L-Glutamate (R01214, EC 2.6.1.42). Catalysed by branched-chain amino acid aminotransferase: BCAT1 (100225395).
- L-Aspartate => beta-Alanine. L-Aspartate <=> beta-Alanine + CO2 (R00489, EC 4.1.1.11). Catalysed by sulfinoalanine decarboxylase / aspartate 1-decarboxylase: GADL1 (100217740), CSAD (100231277).
- Pantothenate => D-4'-Phosphopantothenate. ATP + Pantothenate <=> ADP + D-4'-Phosphopantothenate (R03018, EC 2.7.1.33). Catalysed by type II pantothenate kinase: PANK1 (100220803), PANK2 (100226291), PANK3 (100226807).
- D-4'-Phosphopantothenate => (R)-4'-Phosphopantothenoyl-L-cysteine. ATP + D-4'-Phosphopantothenate + L-Cysteine <=> AMP + Diphosphate + (R)-4'-Phosphopantothenoyl-L-cysteine (R04230, EC 6.3.2.51). Catalysed by phosphopantothenate---cysteine ligase (ATP): PPCS (100190089).
- Dephospho-CoA => CoA. ATP + Dephospho-CoA <=> ADP + CoA (R00130, EC 2.7.1.24). Catalysed by phosphopantetheine adenylyltransferase / dephospho-CoA kinase: COASY.
- 3-Aminopropanal => beta-Alanine. 3-Aminopropanal + NAD+ + H2O <=> beta-Alanine + NADH + H+ (R00904, EC 1.2.1.3). Catalysed by aldehyde dehydrogenase (NAD+): ALDH2 (100217978).
- Pantetheine 4'-phosphate <=> Dephospho-CoA. Dephospho-CoA + H2O <=> Pantetheine 4'-phosphate + AMP (R03036, EC 3.6.1.9). Catalysed by ectonucleotide pyrophosphatase/phosphodiesterase family member 1/3: ENPP3 (100219928), ENPP1 (100228551).
- CoA + Apo-[acyl-carrier protein] => Acyl-carrier protein + Adenosine 3',5'-bisphosphate. CoA + Apo-[acyl-carrier protein] <=> Adenosine 3',5'-bisphosphate + Acyl-carrier protein (R01625, EC 2.7.8.-). Catalysed by 4'-phosphopantetheinyl transferase: AASDHPPT (100231114).
- Pantetheine => Pantetheine 4'-phosphate. ATP + Pantetheine <=> ADP + Pantetheine 4'-phosphate (R02971, EC 2.7.1.33). Catalysed by type II pantothenate kinase: PANK1, PANK2, PANK3.
- N-((R)-Pantothenoyl)-L-cysteine => (R)-4'-Phosphopantothenoyl-L-cysteine. ATP + N-((R)-Pantothenoyl)-L-cysteine <=> ADP + (R)-4'-Phosphopantothenoyl-L-cysteine (R04391, EC 2.7.1.33). Catalysed by type II pantothenate kinase: PANK1, PANK2, PANK3.

Name of this pathway: Pantothenate and CoA biosynthesis - Taeniopygia guttata (zebra finch)
KEGG pathway tgu00770
Class: Metabolism > Metabolism of cofactors and vitamins

[Modules complete in this genome]
- Pyrimidine degradation, uracil => beta-alanine, thymine => 3-aminoisobutanoate (M00046)
